S-adenosyl-L-methionine biosynthesis in Catellatospora bangladeshensis

Class: Amino-acid biosynthesis. Proteins placed by automatic annotation (unreviewed entries).

Sub-pathway: S-adenosyl-L-methionine from L-methionine
Step 1 of 1: methionine adenosyltransferase (EC 2.5.1.6). Genes: metK (Cba03nite_52170, A0A8J3JS08)
  L-methionine + ATP + H2O = S-adenosyl-L-methionine + phosphate + diphosphate [RHEA:21080]
